TCA cycle in Arcobacter marinus SH 4D Col1
Subsystem of EMBL GEMs Arcobacter marinus SH 4D Col1, a genome-scale metabolic model of Arcobacter marinus SH 4D Col1. It holds 4 reactions and 6 genes.
The model file names no subsystems; reactions are grouped by the subsystem or pathway that their identifiers have in BiGG, VMH, KEGG or MetaCyc, so a group may be only a fragment of its pathway.

1. Pyruvate carboxylase, EC 6.4.1.1
   ATP + Bicarbonate + Pyruvate → ADP + H+ + Oxaloacetate + Phosphate  (cytosol)
   Genes: WP_079577286.1 or (WP_079577286.1 and WP_079579182.1)

2. Pyruvate dehydrogenase (dihydrolipoamide dehydrogenase) reversible, EC 1.8.1.4
   Nicotinamide adenine dinucleotide + Dihydrolipoamide → H+ + Nicotinamide adenine dinucleotide - reduced + Lipoamide  (cytosol)

3. FRD5, EC 1.3.99.1
   Fumarate + Menaquinol 6 → Succinate + Menaquinone 6  (cytosol)
   Genes: WP_079579934.1 and WP_079579935.1 and WP_079579936.1

4. MDH4, EC 1.1.99.16
   L-Malate + Menaquinone 6 → Oxaloacetate + Menaquinol 6  (cytosol)
   Genes: WP_079577336.1